Organism: Neolewinella litorea. Proteins placed by automatic annotation (unreviewed entries).

Sub-pathway: 7,8-dihydroneopterin triphosphate from GTP
Step 1 of 1: GTP cyclohydrolase I (EC 3.5.4.16). Genes: folE (E4021_00905, A0A4S4NS08)
  GTP + H2O = 7,8-dihydroneopterin 3'-triphosphate + formate + H(+) [RHEA:17473]

Pathway: 7,8-dihydroneopterin triphosphate biosynthesis (cofactor biosynthesis) in Neolewinella litorea.
